Valine, leucine and isoleucine biosynthesis - Priestia flexa
KEGG pathway bfx00290
Organism: Priestia flexa (Prokaryotes > Bacteria > Bacilli > Priestia)
Projected from a reference pathway through KEGG orthologs, so not all of it need apply to this organism.
Class: Metabolism > Amino acid metabolism

Valine/isoleucine biosynthesis, pyruvate => valine / 2-oxobutanoate => isoleucine (module M00019, complete in this genome):
1. Pyruvate => (S)-2-Acetolactate. (S)-2-Acetolactate + CO2 <=> 2 Pyruvate (R00226, EC 2.2.1.6). Catalysed by acetolactate synthase I/II/III large subunit: BC359_04200; acetolactate synthase I/III small subunit: BC359_04205.
2. (S)-2-Acetolactate <=> 3-Hydroxy-3-methyl-2-oxobutanoic acid (R05071, EC 1.1.1.86). Catalysed by ketol-acid reductoisomerase: BC359_04210.
3. 3-Hydroxy-3-methyl-2-oxobutanoic acid <=> (R)-2,3-Dihydroxy-3-methylbutanoate. (R)-2,3-Dihydroxy-3-methylbutanoate + NADP+ <=> 3-Hydroxy-3-methyl-2-oxobutanoic acid + NADPH + H+ (R04440, EC 1.1.1.86). Catalysed by ketol-acid reductoisomerase: BC359_04210.
  Alternative to steps 2-3: (S)-2-Acetolactate => (R)-2,3-Dihydroxy-3-methylbutanoate. (R)-2,3-Dihydroxy-3-methylbutanoate + NADP+ <=> (S)-2-Acetolactate + NADPH + H+ (R04439, EC 1.1.1.86). Catalysed by ketol-acid reductoisomerase: BC359_04210.
4. (R)-2,3-Dihydroxy-3-methylbutanoate => 3-Methyl-2-oxobutanoic acid. (R)-2,3-Dihydroxy-3-methylbutanoate <=> 3-Methyl-2-oxobutanoic acid + H2O (R04441, EC 4.2.1.9). Catalysed by dihydroxy-acid dehydratase: BC359_11555.
5. 3-Methyl-2-oxobutanoic acid => L-Valine. L-Valine + 2-Oxoglutarate <=> 3-Methyl-2-oxobutanoic acid + L-Glutamate (R01214, EC 2.6.1.42). Catalysed by branched-chain amino acid aminotransferase: BC359_11575.
6. New starting compound: 2-Oxobutanoate => (S)-2-Aceto-2-hydroxybutanoate. Pyruvate + 2-Oxobutanoate <=> (S)-2-Aceto-2-hydroxybutanoate + CO2 (R08648, EC 2.2.1.6). Catalysed by acetolactate synthase I/II/III large subunit: BC359_04200; acetolactate synthase I/III small subunit: BC359_04205.
7. (S)-2-Aceto-2-hydroxybutanoate <=> (R)-3-Hydroxy-3-methyl-2-oxopentanoate (R05069, EC 1.1.1.86). Catalysed by ketol-acid reductoisomerase: BC359_04210.
8. (R)-3-Hydroxy-3-methyl-2-oxopentanoate <=> (R)-2,3-Dihydroxy-3-methylpentanoate. (R)-2,3-Dihydroxy-3-methylpentanoate + NADP+ <=> (R)-3-Hydroxy-3-methyl-2-oxopentanoate + NADPH + H+ (R05068, EC 1.1.1.86). Catalysed by ketol-acid reductoisomerase: BC359_04210.
9. (R)-2,3-Dihydroxy-3-methylpentanoate => (S)-3-Methyl-2-oxopentanoic acid. (R)-2,3-Dihydroxy-3-methylpentanoate <=> (S)-3-Methyl-2-oxopentanoic acid + H2O (R05070, EC 4.2.1.9). Catalysed by dihydroxy-acid dehydratase: BC359_11555.
10. (S)-3-Methyl-2-oxopentanoic acid => L-Isoleucine. L-Isoleucine + 2-Oxoglutarate <=> (S)-3-Methyl-2-oxopentanoic acid + L-Glutamate (R02199, EC 2.6.1.42). Catalysed by branched-chain amino acid aminotransferase: BC359_11575.

Leucine biosynthesis, 2-oxoisovalerate => 2-oxoisocaproate (module M00432, complete in this genome):
1. 3-Methyl-2-oxobutanoic acid + Acetyl-CoA => alpha-Isopropylmalate. alpha-Isopropylmalate + CoA <=> Acetyl-CoA + 3-Methyl-2-oxobutanoic acid + H2O (R01213, EC 2.3.3.13). Catalysed by 2-isopropylmalate synthase: BC359_04215.
2. alpha-Isopropylmalate <=> (2R,3S)-3-Isopropylmalate. alpha-Isopropylmalate <=> 2-Isopropylmaleate + H2O (R03968, EC 4.2.1.33). Catalysed by 3-isopropylmalate/(R)-2-methylmalate dehydratase large subunit: BC359_04225; 3-isopropylmalate/(R)-2-methylmalate dehydratase small subunit: BC359_04230. Then: (2R,3S)-3-Isopropylmalate <=> 2-Isopropylmaleate + H2O (R04001, EC 4.2.1.33). Catalysed by 3-isopropylmalate/(R)-2-methylmalate dehydratase large subunit: BC359_04225; 3-isopropylmalate/(R)-2-methylmalate dehydratase small subunit: BC359_04230.
3. (2R,3S)-3-Isopropylmalate => 4-Methyl-2-oxopentanoate. (2R,3S)-3-Isopropylmalate + NAD+ <=> (2S)-2-Isopropyl-3-oxosuccinate + NADH + H+ (R04426, EC 1.1.1.85). Catalysed by 3-isopropylmalate dehydrogenase: BC359_04220. Then: 4-Methyl-2-oxopentanoate + CO2 <=> (2S)-2-Isopropyl-3-oxosuccinate (R01652). Non-enzymatic.

Isoleucine biosynthesis, pyruvate => 2-oxobutanoate (module M00535, partly present):
1. Pyruvate => (R)-2-Methylmalate. Reaction R07399. No gene is listed for this step.
2. (R)-2-Methylmalate => 2-Methylmaleate. (R)-2-Methylmalate <=> 2-Methylmaleate + H2O (R03896, EC 4.2.1.35). Catalysed by 3-isopropylmalate/(R)-2-methylmalate dehydratase large subunit: BC359_04225; 3-isopropylmalate/(R)-2-methylmalate dehydratase small subunit: BC359_04230.
3. 2-Methylmaleate => D-erythro-3-Methylmalate. 2-Methylmaleate + H2O <=> D-erythro-3-Methylmalate (R03898, EC 4.2.1.35). Catalysed by 3-isopropylmalate/(R)-2-methylmalate dehydratase large subunit: BC359_04225; 3-isopropylmalate/(R)-2-methylmalate dehydratase small subunit: BC359_04230.
4. D-erythro-3-Methylmalate => 2-Oxobutanoate. 2-Oxobutanoate + CO2 + NADH + H+ <=> D-erythro-3-Methylmalate + NAD+ (R00994, EC 1.1.1.85). Catalysed by 3-isopropylmalate dehydrogenase: BC359_04220.

Further reactions:
  L-Threonine => 2-Oxobutanoate. L-Threonine <=> 2-Oxobutanoate + Ammonia (R00996, EC 4.3.1.19). Catalysed by threonine dehydratase: BC359_07780.
  3-Methyl-2-oxobutanoic acid => L-Valine. L-Valine + H2O + NAD+ <=> 3-Methyl-2-oxobutanoic acid + Ammonia + NADH + H+ (R01434, EC 1.4.1.9). Catalysed by leucine dehydrogenase: BC359_05535.
  (S)-3-Methyl-2-oxopentanoic acid => L-Isoleucine. L-Isoleucine + NAD+ + H2O <=> (S)-3-Methyl-2-oxopentanoic acid + Ammonia + NADH + H+ (R02196, EC 1.4.1.9). Catalysed by leucine dehydrogenase: BC359_05535.
  L-Leucine <=> 4-Methyl-2-oxopentanoate. L-Leucine + H2O + NAD+ <=> 4-Methyl-2-oxopentanoate + Ammonia + NADH + H+ (R01088, EC 1.4.1.9). Catalysed by leucine dehydrogenase: BC359_05535.
  L-Leucine <=> 4-Methyl-2-oxopentanoate. L-Leucine + 2-Oxoglutarate <=> 4-Methyl-2-oxopentanoate + L-Glutamate (R01090, EC 2.6.1.42). Catalysed by branched-chain amino acid aminotransferase: BC359_11575.

Modules complete in this genome:
  Valine/isoleucine biosynthesis, pyruvate => valine / 2-oxobutanoate => isoleucine (M00019)
  Isoleucine biosynthesis, threonine => 2-oxobutanoate => isoleucine (M00570)
  Leucine biosynthesis, 2-oxoisovalerate => 2-oxoisocaproate (M00432)
